Pathway: Streptomycin biosynthesis - Tessaracoccus flavescens
KEGG pathway tfa00521
Organism: Tessaracoccus flavescens (Prokaryotes > Bacteria > Actinomycetota > Tessaracoccus)
The steps and any description are KEGG's general ones. This genome's genes are matched to them by orthology.
Class: Metabolism > Biosynthesis of other secondary metabolites

[dTDP-L-Rha biosynthesis, Glc-1P => dTDP-L-Rha (module M00793, partly present)]
(1) D-Glucose 1-phosphate => dTDP-glucose. dTTP + D-Glucose 1-phosphate <=> Diphosphate + dTDP-glucose (R02328, EC 2.7.7.24). Catalysed by glucose-1-phosphate thymidylyltransferase: BW733_03720.
(2) dTDP-glucose => dTDP-4-oxo-6-deoxy-D-glucose. dTDP-glucose <=> dTDP-4-oxo-6-deoxy-D-glucose + H2O (R06513, EC 4.2.1.46). Catalysed by dTDP-glucose 4,6-dehydratase: BW733_05445.
(3) dTDP-4-oxo-6-deoxy-D-glucose => dTDP-4-dehydro-beta-L-rhamnose. Reaction R06514. No gene is listed for this step.
(4) dTDP-4-dehydro-beta-L-rhamnose => dTDP-L-rhamnose. Reaction R02777. No gene is listed for this step.

[Further reactions]
  D-Glucose 1-phosphate <=> D-Glucose 6-phosphate (R08639, EC 5.4.2.2). Catalysed by phosphoglucomutase: BW733_15945.
  myo-Inositol => 2,4,6/3,5-Pentahydroxycyclohexanone. myo-Inositol + NAD+ <=> 2,4,6/3,5-Pentahydroxycyclohexanone + NADH + H+ (R01183, EC 1.1.1.18). Catalysed by myo-inositol 2-dehydrogenase / D-chiro-inositol 1-dehydrogenase: BW733_08270, BW733_08325, BW733_08335.
  D-Glucose => D-Glucose 6-phosphate. ATP + D-Glucose <=> ADP + D-Glucose 6-phosphate (R00299, EC 2.7.1.2). Catalysed by glucokinase: BW733_10150.
